Organism: Triticum dicoccoides
Source: MapMan bin assignment (PLAZA 5.0)

Component (2):
- TRIDC6AG048850
- TRIDC6BG057160

Regulator component (3):
TRIDC1AG060430, LOC119349634, TRIDC3BG047690

MapMan bin: Protein homeostasis > ubiquitin-proteasome system > ubiquitin-fold protein conjugation > Cullin-based ubiquitylation complexes > CUL4-DDB1 E3 ubiquitin ligase complexes > substrate adaptor activities > COP1-SPA substrate adaptor subcomplex
Identifier: 19.2.2.8.3.4.4
Parent bin: Protein homeostasis > ubiquitin-proteasome system > ubiquitin-fold protein conjugation > Cullin-based ubiquitylation complexes > CUL4-DDB1 E3 ubiquitin ligase complexes > substrate adaptor activities
Child terms with annotated genes: Protein homeostasis > ubiquitin-proteasome system > ubiquitin-fold protein conjugation > Cullin-based ubiquitylation complexes > CUL4-DDB1 E3 ubiquitin ligase complexes > substrate adaptor activities > COP1-SPA substrate adaptor subcomplex > component COP1 (2); Protein homeostasis > ubiquitin-proteasome system > ubiquitin-fold protein conjugation > Cullin-based ubiquitylation complexes > CUL4-DDB1 E3 ubiquitin ligase complexes > substrate adaptor activities > COP1-SPA substrate adaptor subcomplex > regulator component SPA (3)
